Path2Models BMID000000141278: genome-scale metabolic model of Mesorhizobium opportunistum (strain LMG 24607 / HAMBI 3007 / WSM2075)
Generated automatically from KEGG and MetaCyc with the SuBliMinaL Toolbox for the Path2Models project (PMID 24180668). The file also holds 2176 placeholder transport steps without genes, one for each metabolite, which are not listed.

The model has 2271 reactions, 4289 metabolites and 2232 genes. Metabolites by compartment: intracellular 2128, extracellular 2128, biomass 33.
The model assigns no subsystems; reactions are grouped by the KEGG pathway of their KEGG reaction, so a group may be only a fragment of its pathway. Arrows are two-way because the pipeline did not curate directions.

Subsystems (reactions, genes):
- Reactions with no subsystem: 845, 766
- Purine metabolism: 103, 149
- Arginine and proline metabolism: 66, 161
- Pyrimidine metabolism: 64, 79
- Porphyrin and chlorophyll metabolism: 61, 72
- Glycine, serine and threonine metabolism: 50, 133
- Pyruvate metabolism: 47, 106
- Fatty acid biosynthesis: 44, 30
- Glyoxylate and dicarboxylate metabolism: 43, 106
- Glycolysis / Gluconeogenesis: 41, 110
- Tyrosine metabolism: 37, 45
- Cysteine and methionine metabolism: 37, 52
- Carbon fixation pathways in prokaryotes: 36, 110
- Methane metabolism: 35, 111
- Amino sugar and nucleotide sugar metabolism: 35, 68
- Pentose phosphate pathway: 34, 79
- Valine, leucine and isoleucine degradation: 34, 46
- Glycerophospholipid metabolism: 34, 38
- Phenylalanine, tyrosine and tryptophan biosynthesis: 34, 48
- Alanine, aspartate and glutamate metabolism: 32, 78
- Folate biosynthesis: 29, 25
- Phenylalanine metabolism: 28, 55
- Galactose metabolism: 27, 39
- One carbon pool by folate: 27, 36
- Aminoacyl-tRNA biosynthesis: 27, 54
- Citrate cycle (TCA cycle): 26, 64
- Butanoate metabolism: 26, 67
- Nicotinate and nicotinamide metabolism: 26, 42
- Carbon fixation in photosynthetic organisms: 24, 63
- Fatty acid degradation: 24, 44
- Tryptophan metabolism: 24, 53
- Valine, leucine and isoleucine biosynthesis: 24, 38
- Vitamin B6 metabolism: 24, 21
- Propanoate metabolism: 23, 37
- Starch and sucrose metabolism: 22, 38
- Pantothenate and CoA biosynthesis: 22, 52
- Nitrogen metabolism: 22, 48
- Ubiquinone and other terpenoid-quinone biosynthesis: 21, 21
- Histidine metabolism: 21, 53
- Benzoate degradation: 20, 63
- Lipopolysaccharide biosynthesis: 19, 22
- Fructose and mannose metabolism: 18, 30
- Terpenoid backbone biosynthesis: 17, 23
- Lysine biosynthesis: 17, 34
- Glutathione metabolism: 16, 52
- Lysine degradation: 16, 33
- Biotin metabolism: 16, 27
- Inositol phosphate metabolism: 15, 26
- Peptidoglycan biosynthesis: 15, 27
- Pentose and glucuronate interconversions: 14, 35
- Fatty acid elongation: 14, 22
- Chlorocyclohexane and chlorobenzene degradation: 14, 18
- Riboflavin metabolism: 14, 27
- Sulfur metabolism: 13, 26
- Glycerolipid metabolism: 13, 34
- Aminobenzoate degradation: 12, 29
- Biosynthesis of unsaturated fatty acids: 11, 30
- beta-Alanine metabolism: 11, 24
- Styrene degradation: 10, 33
- Selenocompound metabolism: 10, 20
- alpha-Linolenic acid metabolism: 10, 19
- Ascorbate and aldarate metabolism: 9, 17
- Chloroalkane and chloroalkene degradation: 9, 20
- Dioxin degradation: 9, 25
- Streptomycin biosynthesis: 9, 28
- Xylene degradation: 9, 22
- Thiamine metabolism: 9, 8
- Phosphonate and phosphinate metabolism: 8, 13
- D-Glutamine and D-glutamate metabolism: 7, 30
- Geraniol degradation: 7, 3
- Cyanoamino acid metabolism: 6, 16
- C5-Branched dibasic acid metabolism: 6, 15
- Toluene degradation: 6, 18
- Phenylpropanoid biosynthesis: 6, 5
- Steroid degradation: 6, 0
- Taurine and hypotaurine metabolism: 5, 15
- Tropane, piperidine and pyridine alkaloid biosynthesis: 5, 11
- Synthesis and degradation of ketone bodies: 4, 7
- Isoquinoline alkaloid biosynthesis: 4, 9
- Polyketide sugar unit biosynthesis: 4, 13
- Nitrotoluene degradation: 4, 7
- Lipoic acid metabolism: 4, 2
- Carotenoid biosynthesis: 4, 2
- Sesquiterpenoid and triterpenoid biosynthesis: 4, 1
- Glucosinolate biosynthesis: 3, 4
- Caprolactam degradation: 3, 9
- Fluorobenzoate degradation: 3, 4
- D-Arginine and D-ornithine metabolism: 3, 1
- D-Alanine metabolism: 3, 11
- Butirosin and neomycin biosynthesis: 3, 16
- Sphingolipid metabolism: 3, 3
- Limonene and pinene degradation: 3, 6
- Retinol metabolism: 3, 3
- Steroid biosynthesis: 3, 1
- Atrazine degradation: 2, 8
- Novobiocin biosynthesis: 2, 9
- Naphthalene degradation: 2, 1
- Arachidonic acid metabolism: 2, 5
- Monoterpenoid biosynthesis: 2, 0
- Betalain biosynthesis: 2, 1
- Polycyclic aromatic hydrocarbon degradation: 1, 4
- Benzoxazinoid biosynthesis: 1, 3
- Biosynthesis of vancomycin group antibiotics: 1, 4
- Tetracycline biosynthesis: 1, 6
- Aflatoxin biosynthesis: 1, 6
- Biosynthesis of type II polyketide products: 1, 7
- Zeatin biosynthesis: 1, 1
- N-Glycan biosynthesis: 1, 1
- Ethylbenzene degradation: 1, 3
- Biosynthesis of ansamycins: 1, 4
- Linoleic acid metabolism: 1, 5
- Insect hormone biosynthesis: 1, 0

Biomass reaction BIOMASS_REACTION: glycine + L-tyrosine zwitterion + L-aspartate(1-) + L-lysinium(1+) + L-threonine zwitterion + L-isoleucine zwitterion + L-leucine zwitterion + L-valine zwitterion + L-argininium(1+) + L-asparagine zwitterion + glutamate(1-) + L-glutamine zwitterion + L-proline + L-histidine zwitterion + L-alanine zwitterion + L-serine + L-cysteine zwitterion + L-methionine zwitterion + L-phenylalanine + L-tryptophan zwitterion + AMP + GMP(3-) + CMP + UMP(2-) + dAMP + dGMP(2-) + dCMP(2-) + dTMP + glycogen + ATP => ADP + phosphate + biomass